# Sort1
Organism: Rattus norvegicus (translated from human by orthology)
Modification: phosphorylation
Evidence: text mining, prediction, high-throughput screens or automatic expansion of pathway diagrams; not curated as such by hand; the effect may be indirect

Proteins and sites reported downstream:
1. Ptk2: Tyr928 [REACH; PMID 32526166]